A KEGG organism pathway
Organism: Amborella trichopoda (Eukaryotes > Plants > Basal angiosperms > Amborella family)
Projected from a reference pathway through KEGG orthologs, so not all of it need apply to this organism.

Reaction sequence 1 (genes listed for only part of it)
1) 5-Phospho-alpha-D-ribose 1-diphosphate + L-Glutamine => 5-Phosphoribosylamine. 5-Phosphoribosylamine + Diphosphate + L-Glutamate <=> L-Glutamine + 5-Phospho-alpha-D-ribose 1-diphosphate + H2O (R01072, EC 2.4.2.14). Catalysed by amidophosphoribosyltransferase: 18431987.
2) 5-Phosphoribosylamine => 5'-Phosphoribosylglycinamide. ATP + 5-Phosphoribosylamine + Glycine <=> ADP + Orthophosphate + 5'-Phosphoribosylglycinamide (R04144, EC 6.3.4.13). Catalysed by phosphoribosylamine---glycine ligase: PUR2 (18439410).
3) 5'-Phosphoribosylglycinamide => 5'-Phosphoribosyl-N-formylglycinamide. 10-Formyltetrahydrofolate + 5'-Phosphoribosylglycinamide <=> Tetrahydrofolate + 5'-Phosphoribosyl-N-formylglycinamide (R04325, EC 2.1.2.2). Catalysed by phosphoribosylglycinamide formyltransferase: 18437991.
4) 5'-Phosphoribosyl-N-formylglycinamide => 2-(Formamido)-N1-(5'-phosphoribosyl)acetamidine. ATP + 5'-Phosphoribosyl-N-formylglycinamide + L-Glutamine + H2O <=> ADP + Orthophosphate + 2-(Formamido)-N1-(5'-phosphoribosyl)acetamidine + L-Glutamate (R04463, EC 6.3.5.3). Catalysed by phosphoribosylformylglycinamidine synthase: PUR4 (18435637).
5) 2-(Formamido)-N1-(5'-phosphoribosyl)acetamidine => Aminoimidazole ribotide. ATP + 2-(Formamido)-N1-(5'-phosphoribosyl)acetamidine <=> ADP + Orthophosphate + Aminoimidazole ribotide (R04208, EC 6.3.3.1). Catalysed by phosphoribosylformylglycinamidine cyclo-ligase: PUR5 (18431273).
6) Aminoimidazole ribotide => 5-Carboxyamino-1-(5-phospho-D-ribosyl)imidazole. Reaction R07404. No gene is listed for this step.
7) 5-Carboxyamino-1-(5-phospho-D-ribosyl)imidazole <=> 1-(5-Phospho-D-ribosyl)-5-amino-4-imidazolecarboxylate. Reaction R07405. No gene is listed for this step.
  Alternative to steps 6-7: Aminoimidazole ribotide <=> 1-(5-Phospho-D-ribosyl)-5-amino-4-imidazolecarboxylate. 1-(5-Phospho-D-ribosyl)-5-amino-4-imidazolecarboxylate <=> Aminoimidazole ribotide + CO2 (R04209, EC 4.1.1.21). Catalysed by phosphoribosylaminoimidazole carboxylase: 18438490.
8) 1-(5-Phospho-D-ribosyl)-5-amino-4-imidazolecarboxylate <=> 1-(5'-Phosphoribosyl)-5-amino-4-(N-succinocarboxamide)-imidazole. ATP + 1-(5-Phospho-D-ribosyl)-5-amino-4-imidazolecarboxylate + L-Aspartate <=> ADP + Orthophosphate + 1-(5'-Phosphoribosyl)-5-amino-4-(N-succinocarboxamide)-imidazole (R04591, EC 6.3.2.6). Catalysed by phosphoribosylaminoimidazole-succinocarboxamide synthase: PUR7 (18431060).
9) 1-(5'-Phosphoribosyl)-5-amino-4-(N-succinocarboxamide)-imidazole <=> 1-(5'-Phosphoribosyl)-5-amino-4-imidazolecarboxamide. 1-(5'-Phosphoribosyl)-5-amino-4-(N-succinocarboxamide)-imidazole <=> Fumarate + 1-(5'-Phosphoribosyl)-5-amino-4-imidazolecarboxamide (R04559, EC 4.3.2.2). Catalysed by adenylosuccinate lyase: 18421871.
10) 1-(5'-Phosphoribosyl)-5-amino-4-imidazolecarboxamide => 1-(5'-Phosphoribosyl)-5-formamido-4-imidazolecarboxamide. 10-Formyltetrahydrofolate + 1-(5'-Phosphoribosyl)-5-amino-4-imidazolecarboxamide <=> Tetrahydrofolate + 1-(5'-Phosphoribosyl)-5-formamido-4-imidazolecarboxamide (R04560, EC 2.1.2.3). Catalysed by phosphoribosylaminoimidazolecarboxamide formyltransferase / IMP cyclohydrolase: 18445033.
11) 1-(5'-Phosphoribosyl)-5-formamido-4-imidazolecarboxamide <=> IMP. IMP + H2O <=> 1-(5'-Phosphoribosyl)-5-formamido-4-imidazolecarboxamide (R01127, EC 3.5.4.10). Catalysed by phosphoribosylaminoimidazolecarboxamide formyltransferase / IMP cyclohydrolase: 18445033.

Reaction sequence 2
1) IMP => Xanthosine 5'-phosphate. IMP + NAD+ + H2O <=> Xanthosine 5'-phosphate + NADH + H+ (R01130, EC 1.1.1.205). Catalysed by IMP dehydrogenase: 18429043.
2) Xanthosine 5'-phosphate => GMP. ATP + Xanthosine 5'-phosphate + Ammonia <=> AMP + Diphosphate + GMP (R01230, EC 6.3.5.2). Catalysed by GMP synthase (glutamine-hydrolysing): 18429727. Alternatively: ATP + Xanthosine 5'-phosphate + L-Glutamine + H2O <=> AMP + Diphosphate + GMP + L-Glutamate (R01231, EC 6.3.5.2). Catalysed by GMP synthase (glutamine-hydrolysing): 18429727.
3) GMP <=> GDP. ATP + GMP <=> ADP + GDP (R00332, EC 2.7.4.8). Catalysed by guanylate kinase: 18427089, 18428971.
4) GDP <=> GTP. ATP + GDP <=> ADP + GTP (R00330, EC 2.7.4.6). Catalysed by nucleoside-diphosphate kinase: NDPK1 (18429227), 18441849.

Reaction sequence 3
1) IMP => N6-(1,2-Dicarboxyethyl)-AMP. GTP + IMP + L-Aspartate <=> GDP + Orthophosphate + N6-(1,2-Dicarboxyethyl)-AMP (R01135, EC 6.3.4.4). Catalysed by adenylosuccinate synthase: ADSS (18439990).
2) N6-(1,2-Dicarboxyethyl)-AMP => AMP. N6-(1,2-Dicarboxyethyl)-AMP <=> Fumarate + AMP (R01083, EC 4.3.2.2). Catalysed by adenylosuccinate lyase: 18421871.
3) AMP <=> ADP. ATP + AMP <=> 2 ADP (R00127, EC 2.7.4.3). Catalysed by adenylate kinase: ADK1 (18435052), 18435122, 18437652, 18437763, 18438550, AMK2 (18448434); adenylate kinase: AAK6 (18421934).
4) ADP <=> ATP. ATP + NDP <=> ADP + Nucleoside triphosphate (R00331, EC 2.7.4.6). Catalysed by nucleoside-diphosphate kinase: NDPK1, 18441849.

Reaction sequence 4
1) ADP => dADP. dADP + Thioredoxin disulfide + H2O <=> Thioredoxin + ADP (R02017, EC 1.17.4.1). Catalysed by ribonucleoside-diphosphate reductase subunit M1: 18436844; ribonucleoside-diphosphate reductase subunit M2: TSO2 (18438090), RNR2A (18440599).
2) dADP <=> dATP. ATP + dADP <=> ADP + dATP (R01137, EC 2.7.4.6). Catalysed by nucleoside-diphosphate kinase: NDPK1, 18441849.
3) New starting compound: GDP => dGDP. dGDP + Thioredoxin disulfide + H2O <=> GDP + Thioredoxin (R02019, EC 1.17.4.1). Catalysed by ribonucleoside-diphosphate reductase subunit M1: 18436844; ribonucleoside-diphosphate reductase subunit M2: TSO2, RNR2A.
4) dGDP <=> dGTP. ATP + dGDP <=> ADP + dGTP (R01857, EC 2.7.4.6). Catalysed by nucleoside-diphosphate kinase: NDPK1, 18441849.
5) New starting compound: CDP => dCDP. dCDP + Thioredoxin disulfide + H2O <=> Thioredoxin + CDP (R02024, EC 1.17.4.1). Catalysed by ribonucleoside-diphosphate reductase subunit M1: 18436844; ribonucleoside-diphosphate reductase subunit M2: TSO2, RNR2A.
6) dCDP => dCTP. ATP + dCDP <=> ADP + dCTP (R02326, EC 2.7.4.6). Catalysed by nucleoside-diphosphate kinase: NDPK1, 18441849.
7) New starting compound: UDP => dUDP. dUDP + Thioredoxin disulfide + H2O <=> Thioredoxin + UDP (R02018, EC 1.17.4.1). Catalysed by ribonucleoside-diphosphate reductase subunit M1: 18436844; ribonucleoside-diphosphate reductase subunit M2: TSO2, RNR2A.
8) dUDP => dUTP. ATP + dUDP <=> ADP + dUTP (R02331, EC 2.7.4.6). Catalysed by nucleoside-diphosphate kinase: NDPK1, 18441849.

Reaction sequence 5 (genes listed for only part of it)
1) AMP => IMP. AMP + H2O <=> IMP + Ammonia (R00181, EC 3.5.4.6). Catalysed by AMP deaminase: 18429443, FAC1 (18433475).
2) IMP => Inosine. IMP + H2O <=> Inosine + Orthophosphate (R01126, EC 3.1.3.5). Catalysed by 5'/3'-nucleotidase: 18443609, 18448783.
3) From the substrate of step 1: AMP => Adenosine. AMP + H2O <=> Adenosine + Orthophosphate (R00183, EC 3.1.3.5). Catalysed by 5'/3'-nucleotidase: 18443609, 18448783.
4) Adenosine => Inosine. Reaction R01560. No gene is listed for this step.
5) Inosine <=> Hypoxanthine. Reaction R01863. No gene is listed for this step.
6) Hypoxanthine => Xanthine. Hypoxanthine + NAD+ + H2O <=> Xanthine + NADH + H+ (R01768, EC 1.17.1.4). Catalysed by xanthine dehydrogenase/oxidase: 18432832, 18439972. Alternatively: Hypoxanthine + Oxygen + H2O <=> Xanthine + Hydrogen peroxide (R01769, EC 1.17.3.2). Catalysed by xanthine dehydrogenase/oxidase: 18432832, 18439972.
7) Xanthine => Urate. Xanthine + NAD+ + H2O <=> Urate + NADH + H+ (R02103, EC 1.17.1.4). Catalysed by xanthine dehydrogenase/oxidase: 18432832, 18439972. Alternatively: Xanthine + H2O + Oxygen <=> Urate + Hydrogen peroxide (R02107, EC 1.17.3.2). Catalysed by xanthine dehydrogenase/oxidase: 18432832, 18439972.

Reaction sequence 6 (genes listed for only part of it)
1) Xanthine => Urate. Reaction R02103 (18432832, 18439972), as in step 7 of reaction sequence 5. Alternatively: Reaction R02107 (18432832, 18439972), as in step 7 of reaction sequence 5.
2) Urate => 5-Hydroxyisourate. Urate + Oxygen + H2O <=> 5-Hydroxyisourate + Hydrogen peroxide (R02106, EC 1.7.3.3). Catalysed by urate oxidase: 18444423.
3) 5-Hydroxyisourate => 5-Hydroxy-2-oxo-4-ureido-2,5-dihydro-1H-imidazole-5-carboxylate. 5-Hydroxyisourate + H2O <=> 5-Hydroxy-2-oxo-4-ureido-2,5-dihydro-1H-imidazole-5-carboxylate (R06601, EC 3.5.2.17). Catalysed by 5-hydroxyisourate hydrolase / 2-oxo-4-hydroxy-4-carboxy-5-ureidoimidazoline decarboxylase: 18437449.
4) 5-Hydroxy-2-oxo-4-ureido-2,5-dihydro-1H-imidazole-5-carboxylate => (S)-Allantoin. 5-Hydroxy-2-oxo-4-ureido-2,5-dihydro-1H-imidazole-5-carboxylate <=> (S)-Allantoin + CO2 (R06604, EC 4.1.1.97). Catalysed by 5-hydroxyisourate hydrolase / 2-oxo-4-hydroxy-4-carboxy-5-ureidoimidazoline decarboxylase: 18437449.
5) (S)-Allantoin <=> Allantoate. (S)-Allantoin + H2O <=> Allantoate (R02425, EC 3.5.2.5). Catalysed by allantoinase: ALN (18423138).
6) Allantoate <=> Urea. Reaction R02422. No gene is listed for this step.

Further reactions
  GMP => Guanosine. GMP + H2O <=> Guanosine + Orthophosphate (R01227, EC 3.1.3.5). Catalysed by 5'/3'-nucleotidase: 18443609, 18448783.
  D-Ribose 5-phosphate => 5-Phospho-alpha-D-ribose 1-diphosphate. ATP + D-Ribose 5-phosphate <=> AMP + 5-Phospho-alpha-D-ribose 1-diphosphate (R01049, EC 2.7.6.1). Catalysed by ribose-phosphate pyrophosphokinase: 18437403, 18439810.
  1-(5'-Phosphoribosyl)-5-amino-4-imidazolecarboxamide <=> 5-Amino-4-imidazolecarboxyamide. 1-(5'-Phosphoribosyl)-5-amino-4-imidazolecarboxamide + Diphosphate <=> 5-Amino-4-imidazolecarboxyamide + 5-Phospho-alpha-D-ribose 1-diphosphate (R04378, EC 2.4.2.7). Catalysed by adenine phosphoribosyltransferase: 18421838, 18430946.
  Hypoxanthine => IMP. IMP + Diphosphate <=> Hypoxanthine + 5-Phospho-alpha-D-ribose 1-diphosphate (R01132, EC 2.4.2.8). Catalysed by hypoxanthine phosphoribosyltransferase: HGPT (18432003).
  dAMP <=> dADP. ATP + dAMP <=> ADP + dADP (R01547, EC 2.7.4.3). Catalysed by adenylate kinase: ADK1, 18435122, 18437652, 18437763, 18438550, AMK2; adenylate kinase: AAK6.
  dAMP <=> Deoxyadenosine. dAMP + H2O <=> Deoxyadenosine + Orthophosphate (R02088, EC 3.1.3.5, 3.1.3.89). Catalysed by 5'/3'-nucleotidase: 18443609, 18448783; 5'-deoxynucleotidase: 18434822, 18435356.
  Adenine => 8-Hydroxyadenine. Adenine + NAD+ + H2O <=> 8-Hydroxyadenine + NADH + H+ (R12987, EC 1.17.1.4). Catalysed by xanthine dehydrogenase/oxidase: 18432832, 18439972.
  8-Hydroxyadenine => 2,8-Dihydroxyadenine. 8-Hydroxyadenine + NAD+ + H2O <=> 2,8-Dihydroxyadenine + NADH + H+ (R12988, EC 1.17.1.4). Catalysed by xanthine dehydrogenase/oxidase: 18432832, 18439972.
  8-Hydroxyadenine => 2,8-Dihydroxyadenine. 8-Hydroxyadenine + H2O + Oxygen <=> 2,8-Dihydroxyadenine + Hydrogen peroxide (R12990, EC 1.17.3.2). Catalysed by xanthine dehydrogenase/oxidase: 18432832, 18439972.
  Adenine => 8-Hydroxyadenine. Adenine + H2O + Oxygen <=> 8-Hydroxyadenine + Hydrogen peroxide (R12989, EC 1.17.3.2). Catalysed by xanthine dehydrogenase/oxidase: 18432832, 18439972.
  AMP <=> Adenine. AMP + Diphosphate <=> Adenine + 5-Phospho-alpha-D-ribose 1-diphosphate (R00190, EC 2.4.2.7). Catalysed by adenine phosphoribosyltransferase: 18421838, 18430946.
  Adenosine <=> AMP. ATP + Adenosine <=> ADP + AMP (R00185, EC 2.7.1.20). Catalysed by adenosine kinase: 18995830.
  Xanthine => Xanthosine 5'-phosphate. Xanthosine 5'-phosphate + Diphosphate <=> Xanthine + 5-Phospho-alpha-D-ribose 1-diphosphate (R02142, EC 2.4.2.8). Catalysed by hypoxanthine phosphoribosyltransferase: HGPT.
  Xanthosine 5'-phosphate => Xanthosine. Xanthosine 5'-phosphate + H2O <=> Xanthosine + Orthophosphate (R02719, EC 3.1.3.5). Catalysed by 5'/3'-nucleotidase: 18443609, 18448783.
  Allantoate => (S)-Ureidoglycine. Allantoate + H2O <=> (S)-Ureidoglycine + Ammonia + CO2 (R02423, EC 3.5.3.9). Catalysed by allantoate deiminase: AAH (18448079).
  (S)-Ureidoglycine => (S)-Ureidoglycolate. (S)-Ureidoglycine + H2O <=> (S)-Ureidoglycolate + Ammonia (R05554, EC 3.5.3.26). Catalysed by (S)-ureidoglycine aminohydrolase: UGLYAH (18429130).
  (S)-Ureidoglycolate <=> Ammonia + CO2 + Glyoxylate. (S)-Ureidoglycolate + H2O <=> Glyoxylate + 2 Ammonia + CO2 (R00469, EC 3.5.1.116). Catalysed by ureidoglycolate amidohydrolase: UAH (18429484).
  Urea => HCO3- + Ammonia. Urea + 2 H2O <=> HCO3- + 2 Ammonia (R13420, EC 3.5.1.5). Catalysed by urease: URE (18435125).
  ADP => AMP. ADP + H2O <=> AMP + Orthophosphate (R00122, EC 3.6.1.5). Catalysed by apyrase: 18422232, 18425173; apyrase: 18433580.
  ATP => ADP. ATP + H2O <=> ADP + Orthophosphate (R00086, EC 3.6.1.15, 3.6.1.5). Catalysed by apyrase: 18422232, 18425173; nucleoside-triphosphatase: 18445534; apyrase: 18433580.
  ATP => AMP. ATP + H2O <=> AMP + Diphosphate (R00087, EC 3.6.1.9). Catalysed by ectonucleotide pyrophosphatase/phosphodiesterase family member 1/3: 18421902.
  Guanine => GMP. GMP + Diphosphate <=> Guanine + 5-Phospho-alpha-D-ribose 1-diphosphate (R01229, EC 2.4.2.8). Catalysed by hypoxanthine phosphoribosyltransferase: HGPT.
  GDP => GMP. GDP + H2O <=> GMP + Orthophosphate (R00328, EC 3.6.1.5). Catalysed by apyrase: 18422232, 18425173; apyrase: 18433580.
  dGTP => dGMP. dGTP + H2O <=> dGMP + Diphosphate (R01855, EC 3.6.1.-). Catalysed by XTP/dITP diphosphohydrolase: 18426025.
  dGMP <=> Deoxyguanosine. dGMP + H2O <=> Deoxyguanosine + Orthophosphate (R01968, EC 3.1.3.5, 3.1.3.89). Catalysed by 5'/3'-nucleotidase: 18443609, 18448783; 5'-deoxynucleotidase: 18434822, 18435356.
  dGMP <=> dGDP. ATP + dGMP <=> ADP + dGDP (R02090, EC 2.7.4.8). Catalysed by guanylate kinase: 18427089, 18428971.
  N6-Succino-2-amino-2'-deoxyadenylate => dZMP. N6-Succino-2-amino-2'-deoxyadenylate <=> dZMP + Fumarate (R12851, EC 4.3.2.2). Catalysed by adenylosuccinate lyase: 18421871.
  dZMP => dZDP. dZMP + ATP <=> dZDP + ADP (R12852, EC 2.7.4.8). Catalysed by guanylate kinase: 18427089, 18428971.
  dZDP => dZTP. dZDP + ATP <=> dZTP + ADP (R12853, EC 2.7.4.6). Catalysed by nucleoside-diphosphate kinase: NDPK1, 18441849.
  GTP => GDP. GTP + H2O <=> GDP + Orthophosphate (R00335, EC 3.6.1.5). Catalysed by apyrase: 18422232, 18425173; apyrase: 18433580.
  GTP => GMP. GTP + H2O <=> GMP + Diphosphate (R00426, EC 3.6.1.9). Catalysed by ectonucleotide pyrophosphatase/phosphodiesterase family member 1/3: 18421902.
  GTP => Guanosine 3'-diphosphate 5'-triphosphate. ATP + GTP <=> AMP + Guanosine 3'-diphosphate 5'-triphosphate (R00429, EC 2.7.6.5). Catalysed by GTP pyrophosphokinase: 18430112, RSH1 (18431311), 18439474.
  Guanosine 3'-diphosphate 5'-triphosphate <=> Guanosine 3',5'-bis(diphosphate). Guanosine 3'-diphosphate 5'-triphosphate + H2O <=> Guanosine 3',5'-bis(diphosphate) + Orthophosphate (R03409, EC 3.6.1.11). Catalysed by exopolyphosphatase: 18427270.
  GTP => 3',5'-Cyclic GMP. GTP <=> 3',5'-Cyclic GMP + Diphosphate (R00434, EC 4.6.1.2). Catalysed by phytosulfokine receptor 1: 18437702; leucine-rich repeat receptor-like protein kinase PEPR: 110007457, PEPR1 (18435456).
  P1,P3-Bis(5'-adenosyl) triphosphate => ADP. P1,P3-Bis(5'-adenosyl) triphosphate + H2O <=> ADP + AMP (R00187, EC 3.6.1.29). Catalysed by bis(5'-adenosyl)-triphosphatase: 18439023, FHIT (18448541).
  ITP => IDP. ITP + H2O <=> IDP + Orthophosphate (R00719, EC 3.6.1.5). Catalysed by apyrase: 18422232, 18425173; apyrase: 18433580.
  IDP <=> ITP. ATP + IDP <=> ADP + ITP (R00722, EC 2.7.4.6). Catalysed by nucleoside-diphosphate kinase: NDPK1, 18441849.
  ITP => IMP. ITP + H2O <=> IMP + Diphosphate (R00720, EC 3.6.1.66). Catalysed by XTP/dITP diphosphohydrolase: 18426025.
  IDP => IMP. IDP + H2O <=> IMP + Orthophosphate (R00961, EC 3.6.1.5). Catalysed by apyrase: 18422232, 18425173; apyrase: 18433580.
  ADP-ribose => D-Ribose 5-phosphate. ADP-ribose + H2O <=> AMP + D-Ribose 5-phosphate (R01054, EC 3.6.1.13, 3.6.1.53). Catalysed by manganese-dependent ADP-ribose/CDP-alcohol diphosphatase: 18442745; ADP-ribose/FAD diphosphatase: NUDX23 (18445418); ADP-ribose/NAD+ diphosphatase: 105420617.
  ADP-ribose => alpha-D-Ribose 1-phosphate. ADP-ribose + H2O <=> alpha-D-Ribose 1-phosphate + AMP (R01885, EC 3.6.1.21). Catalysed by ADP-sugar diphosphatase: NUDX14 (105421714), 18421322, 18436604.
  alpha-D-Ribose 1-phosphate <=> D-Ribose 5-phosphate (R01057, EC 5.4.2.2). Catalysed by phosphoglucomutase: 18422474, PGM (18424241).
  XTP => Xanthosine 5'-phosphate. XTP + H2O <=> Xanthosine 5'-phosphate + Diphosphate (R02720, EC 3.6.1.66). Catalysed by XTP/dITP diphosphohydrolase: 18426025.
  dIDP <=> dITP. ATP + dIDP <=> ADP + dITP (R03530, EC 2.7.4.6). Catalysed by nucleoside-diphosphate kinase: NDPK1, 18441849.
  dITP => 2'-Deoxyinosine 5'-phosphate. dITP + H2O <=> 2'-Deoxyinosine 5'-phosphate + Diphosphate (R03531, EC 3.6.1.66). Catalysed by XTP/dITP diphosphohydrolase: 18426025.
  3'-AMP => Adenosine. 3'-AMP + H2O <=> Adenosine + Orthophosphate (R01562, EC 3.1.3.6). Catalysed by 5'/3'-nucleotidase: 18443609, 18448783.
  Guanosine 3'-phosphate => Guanosine. Guanosine 3'-phosphate + H2O <=> Guanosine + Orthophosphate (R02148, EC 3.1.3.6). Catalysed by 5'/3'-nucleotidase: 18443609, 18448783.
  Sulfate => Adenylyl sulfate. ATP + Sulfate <=> Diphosphate + Adenylyl sulfate (R00529, EC 2.7.7.4). Catalysed by 3'-phosphoadenosine 5'-phosphosulfate synthase: 18425886, APS1 (18429572), 18432236.
  Adenylyl sulfate => 3'-Phosphoadenylyl sulfate. ATP + Adenylyl sulfate <=> ADP + 3'-Phosphoadenylyl sulfate (R00509, EC 2.7.1.25). Catalysed by adenylylsulfate kinase: 18430884; 3'-phosphoadenosine 5'-phosphosulfate synthase: 18425886, APS1, 18432236.

The pathway described above: Purine metabolism - Amborella trichopoda
KEGG pathway atr00230
Class: Metabolism > Nucleotide metabolism

Modules complete in this genome
  De novo purine biosynthesis, PRPP + glutamine => IMP (M00048)
  Adenine ribonucleotide biosynthesis, IMP => ADP,ATP (M00049)
  Guanine ribonucleotide biosynthesis, IMP => GDP,GTP (M00050)
  Deoxyribonucleotide biosynthesis, ADP/GDP/CDP/UDP => dATP/dGTP/dCTP/dUTP (M00053)
  PRPP biosynthesis, ribose-5P => PRPP (M00005)
